Prephenate biosynthesis in Mucor ambiguus

Class: Metabolic intermediate biosynthesis. Proteins placed by automatic annotation (unreviewed entries).

Sub-pathway: prephenate from chorismate
Step 1 of 1: chorismate mutase (EC 5.4.99.5). Genes: MAM1_0376d10160 (A0A0C9MIE4)
  chorismate = prephenate [RHEA:13897]
